A KEGG organism pathway
Organism: Thermococcus barophilus (Prokaryotes > Archaea > Methanobacteriota > Thermococcus)
The steps and any description are KEGG's general ones. This genome's genes are matched to them by orthology.
Only part of this genome's gene assignments is listed here.

## Genes
- TERMP_01033: alpha-mannosidase [K01191; EC 3.2.1.24]

Name of this pathway: Other glycan degradation - Thermococcus barophilus
KEGG pathway tba00511
Class: Metabolism > Glycan biosynthesis and metabolism
